Organism: Ectopseudomonas oleovorans. Proteins placed by automatic annotation (unreviewed entries).

Member: ribonucleoside-diphosphate reductase (EC 1.17.4.1). Genes: DBO86_15955 (A0A2T5PJZ0), DBO86_15960 (A0A2T5PK16)
  a 2'-deoxyribonucleoside 5'-diphosphate + [thioredoxin]-disulfide + H2O = a ribonucleoside 5'-diphosphate + [thioredoxin]-dithiol [RHEA:23252]

Pathway: DNA replication (genetic information processing) in Ectopseudomonas oleovorans.
